FMN biosynthesis in Anaerobacillus alkalilacustris

Class: Cofactor biosynthesis. Proteins placed by automatic annotation (unreviewed entries).

Sub-pathway: FMN from riboflavin (ATP route)
Step 1 of 1: riboflavin kinase (EC 2.7.1.26); FAD synthase (EC 2.7.7.2). Genes: BKP37_11455 (A0A1S2LKS3)
  riboflavin + ATP = FMN + ADP + H(+) [RHEA:14357]
  FMN + ATP + H(+) = FAD + diphosphate [RHEA:17237]
